One subsystem of Gut microbiome atlas model msp_1839, a genome-scale metabolic model of unclassified Muribaculaceae (metagenomic species pangenome msp_1839): 3 reactions.
The model file names no subsystems; reactions are grouped by the subsystem or pathway that their identifiers have in BiGG, VMH, KEGG or MetaCyc, so a group may be only a fragment of its pathway.

1. rxn07804, EC 1.-.-.-
   2 NADPH + 2 H+ + Trinitrotoluene -> H2O + 2 NADP + 4-Hydroxylamino-2,6-dinitrotoluene  (cytosol)

2. rxn07807, EC 1.-.-.-
   2 NADH + 2 H+ + Trinitrotoluene -> H2O + 2 NAD + 4-Hydroxylamino-2,6-dinitrotoluene  (cytosol)

3. rxn07832, EC 1.-.-.-
   2 NADH + 2 H+ + Trinitrotoluene <-> H2O + 2 NAD + 2-Hydroxylamino-4,6-dinitrotoluene  (cytosol)

Subsystem: Nitrotoluene degradation